Organism: Zea mays CML277
Source: MaizeGDB_E2P2_CML277 E2P2 pathway table (computationally predicted pathway/genome database)

Reaction steps:
1. GDP-β-L-galactose + α-D-mannose 1-phosphate => GDP-α-D-mannose + β-L-galactose 1-phosphate (EC 2.7.7.69)
   enzyme: GDP-L-galactose/GDP-D-glucose: hexose 1-phosphate guanylyltransferase, encoded by Zm00024ab147010, Zm00024ab269840
   follows step 2
2. GDP-α-D-mannose <=> GDP-β-L-galactose (EC 5.1.3.18)
   enzyme: GDP-mannose 3,5-epimerase, encoded by Zm00024ab048760, Zm00024ab170610

Genes (4): Zm00024ab147010, Zm00024ab269840, Zm00024ab048760, Zm00024ab170610

This is the pathway VTC2 cycle

Identifier: PWY4FS-12
Synonyms: GDP-D-mannose biosynthesis
Pathway class: Sugar Degradation
Linked pathways: β-L-galactose 1-phosphate -> L-ascorbate biosynthesis I (L-galactose pathway)
Evidence in the reference record: experimental
References: PMID 17485667

Summary (from the reference record of this pathway):
Ascorbate (vitamin C) is an important antioxidant and an enzyme cofactor. Higher plants and higher animals (but not humans) can synthesize ascorbate. Plants provide the major dietary vitamin C source for humans. The plant ascorbate biosynthesis pathways have only been recently proposed. They differ from what was found in mammals. About the different routes of ascorbate biosynthesis in plants: The existence of alternative routes in plants and the contribution of each route to ascorbate biosynthesis in vivo have been under debate. Wheeler et al originally proposed a so called linear L-galactose pathway (see L-ascorbate biosynthesis I (L-galactose pathway)) that will require PMI (phosphomannose isomerase), PMM (phosphomannomutase) and VTC1 (GDP-D-mannose pyrophosphorylase) among the others [PMID 9620799]. The failure of detecting PMI activity in many plants in the past has prompted the search for alternative routes and the subsequent proposal of the L-gulose pathway (see L-ascorbate biosynthesis II (L-gulose pathway)) [PMID 12954627], VTC2 cycle (depicted here) [PMID 17485667], and extended VTC2 cycle (see extended VTC2 cycle) [PMID 17950389]. However, the recent detection of PMI activity in Arabidopsis, the lower ascorbate contents observed in a PMI silencing line of tobacco, and conversely the higher ascorbate contents obtained in a PMI over-expressing line, and the lower ascorbate levels in the Arabidopsis VTC1 mutants all argue in favor of the linear L-galactose pathway (reviewed in [PMID 18824398]). Another controversial is on VTC2/VTC5. Two activities of VTC2 have been reported, GDP-L-galactose phosphorylase and GDP-L-galactose: hexose-1-P guanylyltransferase. One study suggested the major activity of VTC2 being the guanylyltransferase activity [PMID 17485667], whereas another study suggested phosphorylase being the major activity of VTC2 [PMID 17462988]. The guanylyltransferase activity is critical for the VTC2 cycle and the extended VTC2 cycle. Nonetheless, both activities lead to the formation of L-galactose-1-P, an intermediate in the L-galactose pathway. Arabidopsis double mutants of VTC2/VTC5 are seedling lethal, which can be rescued by supplementation with L-galactose [PMID 17877701]. It demonstrates that the L-galactose pathway is a critical source of ascorbate, at least in Arabidopsis. The extended VTC2 cycle, includes an extra yet unidentified enzyme in comparison with the VTC2 cycle. The putative GDP-D-mannose 2"-epimerase catalyzes the reversible conversion of GDP-D-glucose to GDP-D-mannose. GDP-D-glucose, that can be formed by VTC2, strongly inhibits the GDP-D-mannose 3",5"-epimerase, another enzyme in the VTC2 cycle. Thus, the conversion of the "toxic" GDP-D-glucose by the extended VTC2 cycle puts the pathway in favor over the original VTC2 cycle (reviewed in [PMID 17950389]). In addition, the extended VTC2 cycle can make direct use of D-glucose-1-P which is derived from photosynthesis. The intermediate GDP-sugars in ascorbate biosynthesis are also substrates for cell wall polysaccharides and protein glycosylation.
